Organism: Cucumis sativus
Source: PlantRegMap
Method: promoter scan with the factor's binding motif, no further support

Genes with the motif in their promoter (469):
Cucsa.000260, Cucsa.001360, Cucsa.002920, Cucsa.004210, Cucsa.004970, Cucsa.005270, Cucsa.006220, Cucsa.006940, Cucsa.007390, Cucsa.010840, Cucsa.010960, Cucsa.010980, Cucsa.011320, Cucsa.011460, Cucsa.011920, Cucsa.012180, Cucsa.012840, Cucsa.013920, Cucsa.016530, Cucsa.017460, Cucsa.017770, Cucsa.018020, Cucsa.018040, Cucsa.018180, Cucsa.020750,
Cucsa.022890, Cucsa.023010, Cucsa.024040, Cucsa.025230, Cucsa.025820, Cucsa.026890, Cucsa.027670, Cucsa.027720, Cucsa.031860, Cucsa.032850, Cucsa.034480, Cucsa.038060, Cucsa.039300, Cucsa.040120, Cucsa.040680, Cucsa.042370, Cucsa.042830, Cucsa.043950, Cucsa.044530, Cucsa.044700, Cucsa.044920, Cucsa.045370, Cucsa.045800, Cucsa.046220, Cucsa.046410,
Cucsa.046750, Cucsa.047500, Cucsa.047610, Cucsa.048000, Cucsa.048020, Cucsa.048430, Cucsa.048500, Cucsa.048560, Cucsa.049560, Cucsa.050250, Cucsa.053340, Cucsa.053440, Cucsa.053650, Cucsa.054670, Cucsa.055380, Cucsa.058090, Cucsa.058450, Cucsa.058800, Cucsa.059600, Cucsa.060090, Cucsa.060100, Cucsa.061520, Cucsa.063170, Cucsa.064410, Cucsa.066300,
Cucsa.067220, Cucsa.067300, Cucsa.067590, Cucsa.069350, Cucsa.072750, Cucsa.074640, Cucsa.074770, Cucsa.076230, Cucsa.078030, Cucsa.078050, Cucsa.078140, Cucsa.078480, Cucsa.079320, Cucsa.079740, Cucsa.081170, Cucsa.083470, Cucsa.083540, Cucsa.086030, Cucsa.086660, Cucsa.087560, Cucsa.087660, Cucsa.088130, Cucsa.088640, Cucsa.089170, Cucsa.089200,
Cucsa.089570, Cucsa.090240, Cucsa.090510, Cucsa.090980, Cucsa.091520, Cucsa.091880, Cucsa.092250, Cucsa.093380, Cucsa.093850, Cucsa.094620, Cucsa.094740, Cucsa.095240, Cucsa.095500, Cucsa.095630, Cucsa.096290, Cucsa.097290, Cucsa.097510, Cucsa.098230, Cucsa.098320, Cucsa.098370, Cucsa.099260, Cucsa.100000, Cucsa.100880, Cucsa.101900, Cucsa.102270,
Cucsa.102590, Cucsa.103010, Cucsa.103080, Cucsa.103360, Cucsa.103930, Cucsa.104840, Cucsa.105550, Cucsa.105570, Cucsa.106710, Cucsa.107080, Cucsa.107100, Cucsa.109410, Cucsa.109750, Cucsa.109840, Cucsa.110010, Cucsa.110030, Cucsa.111630, Cucsa.113240, Cucsa.115520, Cucsa.116200, Cucsa.116750, Cucsa.118170, Cucsa.118380, Cucsa.118410, Cucsa.118740,
Cucsa.118900, Cucsa.119420, Cucsa.119640, Cucsa.120760, Cucsa.121410, Cucsa.121870, Cucsa.122110, Cucsa.122230, Cucsa.123530, Cucsa.124200, Cucsa.124410, Cucsa.124570, Cucsa.124990, Cucsa.125360, Cucsa.125750, Cucsa.126240, Cucsa.126710, Cucsa.126970, Cucsa.128110, Cucsa.130200, Cucsa.130250, Cucsa.130620, Cucsa.132620, Cucsa.133370, Cucsa.133400,
Cucsa.135350, Cucsa.135760, Cucsa.135960, Cucsa.135980, Cucsa.136290, Cucsa.136760, Cucsa.137420, Cucsa.139100, Cucsa.140540, Cucsa.143410, Cucsa.143780, Cucsa.143960, Cucsa.144240, Cucsa.144440, Cucsa.146810, Cucsa.147820, Cucsa.149520, Cucsa.151920, Cucsa.151950, Cucsa.152760, Cucsa.152780, Cucsa.153530, Cucsa.155320, Cucsa.155950, Cucsa.158570,
Cucsa.160390, Cucsa.160660, Cucsa.160830, Cucsa.161660, Cucsa.161970, Cucsa.162030, Cucsa.162510, Cucsa.162750, Cucsa.163040, Cucsa.165070, Cucsa.165160, Cucsa.165390, Cucsa.165770, Cucsa.165940, Cucsa.167550, Cucsa.168370, Cucsa.169440, Cucsa.170840, Cucsa.172470, Cucsa.173490, Cucsa.174100, Cucsa.174400, Cucsa.175390, Cucsa.175580, Cucsa.175740,
Cucsa.177040, Cucsa.177320, Cucsa.177430, Cucsa.178560, Cucsa.178720, Cucsa.178730, Cucsa.182020, Cucsa.182030, Cucsa.184300, Cucsa.184620, Cucsa.184700, Cucsa.184860, Cucsa.184890, Cucsa.185290, Cucsa.188600, Cucsa.188690, Cucsa.189520, Cucsa.195090, Cucsa.195220, Cucsa.195650, Cucsa.195710, Cucsa.196230, Cucsa.196330, Cucsa.196750, Cucsa.196800,
Cucsa.196940, Cucsa.197530, Cucsa.197660, Cucsa.197790, Cucsa.198050, Cucsa.198550, Cucsa.200330, Cucsa.202050, Cucsa.202080, Cucsa.202120, Cucsa.203800, Cucsa.205120, Cucsa.205640, Cucsa.206800, Cucsa.212680, Cucsa.213090, Cucsa.213240, Cucsa.213250, Cucsa.218250, Cucsa.218260, Cucsa.219020, Cucsa.219220, Cucsa.219300, Cucsa.219670, Cucsa.220200,
Cucsa.232120, Cucsa.232930, Cucsa.232940, Cucsa.233830, Cucsa.236610, Cucsa.237450, Cucsa.237790, Cucsa.238340, Cucsa.238470, Cucsa.240570, Cucsa.240790, Cucsa.241400, Cucsa.241970, Cucsa.245360, Cucsa.245590, Cucsa.245630, Cucsa.245700, Cucsa.246980, Cucsa.248280, Cucsa.248380, Cucsa.249350, Cucsa.250050, Cucsa.251010, Cucsa.251050, Cucsa.251230,
Cucsa.251530, Cucsa.251690, Cucsa.251800, Cucsa.251880, Cucsa.252420, Cucsa.252810, Cucsa.253320, Cucsa.254040, Cucsa.254250, Cucsa.254260, Cucsa.254770, Cucsa.254890, Cucsa.255230, Cucsa.256200, Cucsa.256470, Cucsa.257320, Cucsa.257400, Cucsa.257450, Cucsa.257800, Cucsa.258640, Cucsa.258850, Cucsa.259080, Cucsa.259150, Cucsa.259300, Cucsa.259480,
Cucsa.259620, Cucsa.259630, Cucsa.260270, Cucsa.260920, Cucsa.265900, Cucsa.267120, Cucsa.267160, Cucsa.271380, Cucsa.273290, Cucsa.273390, Cucsa.273790, Cucsa.273840, Cucsa.273910, Cucsa.275360, Cucsa.280230, Cucsa.281470, Cucsa.281610, Cucsa.281980, Cucsa.283520, Cucsa.283700, Cucsa.284500, Cucsa.285360, Cucsa.285400, Cucsa.288470, Cucsa.288480,
Cucsa.288490, Cucsa.288760, Cucsa.288790, Cucsa.291530, Cucsa.291630, Cucsa.291700, Cucsa.298360, Cucsa.299420, Cucsa.302150, Cucsa.302490, Cucsa.302620, Cucsa.303050, Cucsa.303270, Cucsa.303340, Cucsa.303990, Cucsa.304690, Cucsa.306640, Cucsa.307030, Cucsa.309040, Cucsa.309460, Cucsa.309700, Cucsa.310930, Cucsa.311050, Cucsa.311580, Cucsa.311610,
Cucsa.311720, Cucsa.312600, Cucsa.312820, Cucsa.312830, Cucsa.313000, Cucsa.313070, Cucsa.313750, Cucsa.319630, Cucsa.319640, Cucsa.320820, Cucsa.321160, Cucsa.321500, Cucsa.321920, Cucsa.322060, Cucsa.322080, Cucsa.323260, Cucsa.325740, Cucsa.325900, Cucsa.325980, Cucsa.327760, Cucsa.328070, Cucsa.336420, Cucsa.337860, Cucsa.338040, Cucsa.339000,
Cucsa.339420, Cucsa.339560, Cucsa.339570, Cucsa.339760, Cucsa.340610, Cucsa.340680, Cucsa.341240, Cucsa.341550, Cucsa.341570, Cucsa.341790, Cucsa.342050, Cucsa.342110, Cucsa.342180, Cucsa.342720, Cucsa.342950, Cucsa.345820, Cucsa.346010, Cucsa.346020, Cucsa.348680, Cucsa.349180, Cucsa.349580, Cucsa.349740, Cucsa.349860, Cucsa.350700, Cucsa.351000,
Cucsa.352300, Cucsa.353890, Cucsa.353930, Cucsa.355630, Cucsa.356000, Cucsa.356420, Cucsa.357540, Cucsa.359190, Cucsa.359680, Cucsa.360090, Cucsa.360310, Cucsa.360730, Cucsa.360980, Cucsa.361050, Cucsa.361410, Cucsa.364030, Cucsa.364500, Cucsa.365340, Cucsa.365450, Cucsa.365460, Cucsa.365680, Cucsa.365760, Cucsa.366380, Cucsa.366390, Cucsa.366880,
Cucsa.367140, Cucsa.368560, Cucsa.370600, Cucsa.377350, Cucsa.377810, Cucsa.378860, Cucsa.382180, Cucsa.383760, Cucsa.383830, Cucsa.385030, Cucsa.385210, Cucsa.385380, Cucsa.387770, Cucsa.388020, Cucsa.393960, Cucsa.395510, Cucsa.396070, Cucsa.398060, Cucsa.398090

Regulon: Cucsa.067080 targets
